Regulon: TRIUR3_29014 targets
Species: Triticum urartu
Database: PlantRegMap
Method: promoter scan with the factor's binding motif, no further support

Genes with the motif in their promoter (489):
EPlTURG00000000006, EPlTURG00000000151, EPlTURG00000000155, EPlTURG00000000256, EPlTURG00000000371, EPlTURG00000000378, EPlTURG00000000465, EPlTURG00000000508, EPlTURG00000000554, EPlTURG00000000595, EPlTURG00000000742, EPlTURG00000000762, EPlTURG00000001011, EPlTURG00000001013, EPlTURG00000001504, EPlTURG00000001550, EPlTURG00000001778, EPlTURG00000001821, EPlTURG00000001862, EPlTURG00000001942, EPlTURG00000002023, EPlTURG00000002137, EPlTURG00000002150, EPlTURG00000002264, EPlTURG00000002271,
EPlTURG00000002312, EPlTURG00000002341, EPlTURG00000002387, EPlTURG00000002409, EPlTURG00000002598, EPlTURG00000002670, TRIUR3_00426, TRIUR3_00464, TRIUR3_00704, TRIUR3_01039, TRIUR3_01046, TRIUR3_01114, TRIUR3_01244, TRIUR3_01282, TRIUR3_01625, TRIUR3_01787, TRIUR3_01806, TRIUR3_01934, TRIUR3_02082, TRIUR3_02135, TRIUR3_02189, TRIUR3_02316, TRIUR3_02607, TRIUR3_02630, TRIUR3_02650,
TRIUR3_02669, TRIUR3_02698, TRIUR3_02967, TRIUR3_02988, TRIUR3_03101, TRIUR3_03125, TRIUR3_03172, TRIUR3_03227, TRIUR3_03461, TRIUR3_03480, TRIUR3_03618, TRIUR3_03713, TRIUR3_03782, TRIUR3_03790, TRIUR3_04055, TRIUR3_04077, TRIUR3_04117, TRIUR3_04119, TRIUR3_04186, TRIUR3_04212, TRIUR3_04214, TRIUR3_04231, TRIUR3_04261, TRIUR3_04311, TRIUR3_04410,
TRIUR3_04653, TRIUR3_04672, TRIUR3_04676, TRIUR3_04712, TRIUR3_04807, TRIUR3_04848, TRIUR3_04878, TRIUR3_04937, TRIUR3_04958, TRIUR3_05057, TRIUR3_05061, TRIUR3_05063, TRIUR3_05064, TRIUR3_05122, TRIUR3_05135, TRIUR3_05192, TRIUR3_05349, TRIUR3_05518, TRIUR3_05566, TRIUR3_05702, TRIUR3_05749, TRIUR3_05912, TRIUR3_05975, TRIUR3_05981, TRIUR3_06054,
TRIUR3_06097, TRIUR3_06263, TRIUR3_06399, TRIUR3_06418, TRIUR3_06445, TRIUR3_06566, TRIUR3_06648, TRIUR3_06654, TRIUR3_06713, TRIUR3_06714, TRIUR3_06751, TRIUR3_06935, TRIUR3_07021, TRIUR3_07024, TRIUR3_07072, TRIUR3_07077, TRIUR3_07165, TRIUR3_07218, TRIUR3_07222, TRIUR3_07430, TRIUR3_07436, TRIUR3_07447, TRIUR3_07448, TRIUR3_07520, TRIUR3_07600,
TRIUR3_07630, TRIUR3_07655, TRIUR3_07656, TRIUR3_07676, TRIUR3_07728, TRIUR3_07873, TRIUR3_08037, TRIUR3_08042, TRIUR3_08057, TRIUR3_08088, TRIUR3_08185, TRIUR3_08194, TRIUR3_08208, TRIUR3_08292, TRIUR3_08319, TRIUR3_08413, TRIUR3_08466, TRIUR3_08575, TRIUR3_08649, TRIUR3_08674, TRIUR3_08712, TRIUR3_08916, TRIUR3_08965, TRIUR3_08978, TRIUR3_08979,
TRIUR3_09049, TRIUR3_09147, TRIUR3_09218, TRIUR3_09247, TRIUR3_09377, TRIUR3_09410, TRIUR3_09514, TRIUR3_09654, TRIUR3_09680, TRIUR3_09779, TRIUR3_09947, TRIUR3_10183, TRIUR3_10247, TRIUR3_10302, TRIUR3_10650, TRIUR3_10664, TRIUR3_10844, TRIUR3_10925, TRIUR3_11011, TRIUR3_11032, TRIUR3_11041, TRIUR3_11231, TRIUR3_11275, TRIUR3_11351, TRIUR3_11436,
TRIUR3_11637, TRIUR3_11638, TRIUR3_11739, TRIUR3_12009, TRIUR3_12042, TRIUR3_12168, TRIUR3_12291, TRIUR3_12309, TRIUR3_12371, TRIUR3_12479, TRIUR3_12590, TRIUR3_12663, TRIUR3_12678, TRIUR3_12755, TRIUR3_12771, TRIUR3_12787, TRIUR3_12819, TRIUR3_12864, TRIUR3_12876, TRIUR3_12938, TRIUR3_13179, TRIUR3_13184, TRIUR3_13202, TRIUR3_13313, TRIUR3_13329,
TRIUR3_13400, TRIUR3_13468, TRIUR3_13501, TRIUR3_13529, TRIUR3_13548, TRIUR3_13610, TRIUR3_13617, TRIUR3_13632, TRIUR3_13634, TRIUR3_13727, TRIUR3_13739, TRIUR3_13745, TRIUR3_13856, TRIUR3_13896, TRIUR3_13999, TRIUR3_14049, TRIUR3_14063, TRIUR3_14248, TRIUR3_14287, TRIUR3_14422, TRIUR3_14456, TRIUR3_14611, TRIUR3_14670, TRIUR3_14779, TRIUR3_14789,
TRIUR3_14790, TRIUR3_14809, TRIUR3_14857, TRIUR3_14872, TRIUR3_14888, TRIUR3_14987, TRIUR3_15093, TRIUR3_15249, TRIUR3_15536, TRIUR3_15572, TRIUR3_15593, TRIUR3_15654, TRIUR3_15705, TRIUR3_15771, TRIUR3_15783, TRIUR3_15954, TRIUR3_16019, TRIUR3_16037, TRIUR3_16114, TRIUR3_16149, TRIUR3_16157, TRIUR3_16258, TRIUR3_16486, TRIUR3_16508, TRIUR3_16655,
TRIUR3_16667, TRIUR3_16788, TRIUR3_16830, TRIUR3_16959, TRIUR3_16979, TRIUR3_17050, TRIUR3_17233, TRIUR3_17344, TRIUR3_17368, TRIUR3_17411, TRIUR3_17499, TRIUR3_17664, TRIUR3_17688, TRIUR3_17728, TRIUR3_17744, TRIUR3_17843, TRIUR3_18026, TRIUR3_18039, TRIUR3_18101, TRIUR3_18172, TRIUR3_18255, TRIUR3_18265, TRIUR3_18272, TRIUR3_18293, TRIUR3_18363,
TRIUR3_18497, TRIUR3_18605, TRIUR3_18622, TRIUR3_18625, TRIUR3_18684, TRIUR3_18944, TRIUR3_19022, TRIUR3_19074, TRIUR3_19181, TRIUR3_19205, TRIUR3_19241, TRIUR3_19272, TRIUR3_19316, TRIUR3_19333, TRIUR3_19346, TRIUR3_19403, TRIUR3_19417, TRIUR3_19466, TRIUR3_19544, TRIUR3_19570, TRIUR3_19571, TRIUR3_19744, TRIUR3_19803, TRIUR3_19804, TRIUR3_19833,
TRIUR3_19963, TRIUR3_19964, TRIUR3_20020, TRIUR3_20342, TRIUR3_20349, TRIUR3_20400, TRIUR3_20458, TRIUR3_20494, TRIUR3_20548, TRIUR3_20553, TRIUR3_20561, TRIUR3_20583, TRIUR3_20635, TRIUR3_20662, TRIUR3_20691, TRIUR3_20795, TRIUR3_20898, TRIUR3_20903, TRIUR3_21006, TRIUR3_21106, TRIUR3_21127, TRIUR3_21182, TRIUR3_21196, TRIUR3_21353, TRIUR3_21599,
TRIUR3_21682, TRIUR3_21808, TRIUR3_22061, TRIUR3_22120, TRIUR3_22130, TRIUR3_22282, TRIUR3_22307, TRIUR3_22330, TRIUR3_22350, TRIUR3_22361, TRIUR3_22439, TRIUR3_22538, TRIUR3_22614, TRIUR3_22616, TRIUR3_22648, TRIUR3_22725, TRIUR3_22882, TRIUR3_22943, TRIUR3_22955, TRIUR3_23189, TRIUR3_23445, TRIUR3_23453, TRIUR3_23461, TRIUR3_23470, TRIUR3_23472,
TRIUR3_23601, TRIUR3_23650, TRIUR3_23720, TRIUR3_23721, TRIUR3_23745, TRIUR3_23998, TRIUR3_24037, TRIUR3_24073, TRIUR3_24078, TRIUR3_24130, TRIUR3_24157, TRIUR3_24200, TRIUR3_24245, TRIUR3_24247, TRIUR3_24312, TRIUR3_24366, TRIUR3_24383, TRIUR3_24454, TRIUR3_24548, TRIUR3_24594, TRIUR3_24611, TRIUR3_24703, TRIUR3_24733, TRIUR3_24816, TRIUR3_24817,
TRIUR3_24860, TRIUR3_25026, TRIUR3_25045, TRIUR3_25083, TRIUR3_25228, TRIUR3_25280, TRIUR3_25286, TRIUR3_25407, TRIUR3_25435, TRIUR3_25623, TRIUR3_25762, TRIUR3_25778, TRIUR3_25851, TRIUR3_25980, TRIUR3_26030, TRIUR3_26064, TRIUR3_26081, TRIUR3_26084, TRIUR3_26160, TRIUR3_26434, TRIUR3_26472, TRIUR3_26551, TRIUR3_26671, TRIUR3_26754, TRIUR3_26756,
TRIUR3_26828, TRIUR3_26873, TRIUR3_26899, TRIUR3_26928, TRIUR3_26987, TRIUR3_27266, TRIUR3_27342, TRIUR3_27463, TRIUR3_27482, TRIUR3_27501, TRIUR3_27524, TRIUR3_27556, TRIUR3_27576, TRIUR3_27716, TRIUR3_27727, TRIUR3_27883, TRIUR3_27922, TRIUR3_27956, TRIUR3_27969, TRIUR3_28282, TRIUR3_28460, TRIUR3_28544, TRIUR3_28710, TRIUR3_28733, TRIUR3_28968,
TRIUR3_29071, TRIUR3_29420, TRIUR3_29536, TRIUR3_29581, TRIUR3_29626, TRIUR3_29651, TRIUR3_29714, TRIUR3_29746, TRIUR3_29797, TRIUR3_29855, TRIUR3_29879, TRIUR3_29974, TRIUR3_30260, TRIUR3_30388, TRIUR3_30398, TRIUR3_30646, TRIUR3_30911, TRIUR3_30987, TRIUR3_31106, TRIUR3_31146, TRIUR3_31149, TRIUR3_31197, TRIUR3_31232, TRIUR3_31268, TRIUR3_31336,
TRIUR3_31731, TRIUR3_31784, TRIUR3_32044, TRIUR3_32106, TRIUR3_32191, TRIUR3_32207, TRIUR3_32245, TRIUR3_32286, TRIUR3_32308, TRIUR3_32501, TRIUR3_32591, TRIUR3_32600, TRIUR3_32732, TRIUR3_32913, TRIUR3_32945, TRIUR3_33434, TRIUR3_33441, TRIUR3_33564, TRIUR3_33658, TRIUR3_33759, TRIUR3_33804, TRIUR3_33886, TRIUR3_34203, TRIUR3_34381, TRIUR3_34388,
TRIUR3_34446, TRIUR3_34569, TRIUR3_34646, TRIUR3_34709, TRIUR3_34737, TRIUR3_34749, TRIUR3_34820, TRIUR3_34959, TRIUR3_35030, TRIUR3_35039, TRIUR3_35102, TRIUR3_35320, TRIUR3_35379, TRIUR3_35428
